Pathway: Integrated stress response (ISR) signaling pathway - Mycobacterium stomatepiae
KEGG pathway msto04156
Organism: Mycobacterium stomatepiae (Prokaryotes > Bacteria > Actinomycetota > Mycobacterium)
Genes are placed on KEGG's reference pathway by orthology. The organism may not use every step.
Class: Cellular Processes > Cell growth and death

Genes:
- dnaK (MSTO_33250): molecular chaperone DnaK [K04043]
- groL1 (MSTO_27650): chaperonin GroEL [K04077; EC 5.6.1.7]
- groL (MSTO_32060): chaperonin GroEL [K04077; EC 5.6.1.7]
- htpG (MSTO_60760): molecular chaperone HtpG [K04079]
